Organism: Populus trichocarpa
Source: PlantGSEA

Genes (2):
- Potri.003G190000
- Potri.001G035800

Gene set: KEGG_DNAJ_HOMOLOG_SUBFAMILY_C_MEMBER_2
DnaJ homolog subfamily C member 2
